Protein homeostasis > ubiquitin-proteasome system > N-degron pathways > Arg/N-degron pathway
Glycine max, MapMan bin assignment (PLAZA 5.0)

Identifier: 19.2.1.2
Parent bin: Protein homeostasis > ubiquitin-proteasome system > N-degron pathways
Child terms with annotated genes: Protein homeostasis > ubiquitin-proteasome system > N-degron pathways > Arg/N-degron pathway > N-terminal modification (23); Protein homeostasis > ubiquitin-proteasome system > N-degron pathways > Arg/N-degron pathway > Arg/N-recognin activities (4)

Protein homeostasis > ubiquitin-proteasome system > N-degron pathways > Arg/N-degron pathway > N-terminal modification (23):
LOC100806473, LOC100780162, LOC100781307, LOC100809541, LOC100806607, LOC100793546, LOC100810087, LOC100805101, LOC100819405, LOC100807889, LOC100804362, LOC100800920, LOC100777850, LOC100780234, LOC100799491, LOC100797790, LOC100811165, LOC100527888, LOC100775871, LOC100806375, LOC100805411, LOC100808252, LOC100776583

Protein homeostasis > ubiquitin-proteasome system > N-degron pathways > Arg/N-degron pathway > Arg/N-recognin activities (4):
- LOC100782681 (E3 ubiquitin-protein ligase PRT1)
- LOC100787174 (E3 ubiquitin-protein ligase PRT1)
- LOC100805660 (E3 ubiquitin-protein ligase PRT6)
- LOC100818009 (E3 ubiquitin-protein ligase PRT6)
